purine nucleotides degradation I (plants)

Organism: Marchantia polymorpha
Source: MpolymorphaCyc enzyme list, placed on PMN pathways by enzyme name (computationally predicted pathway/genome database)

Reaction steps:
[guanosine nucleotides degradation II]
1. GMP + H2O => guanosine + phosphate (EC 3.1.3.5; RXN-7609)
   no enzyme is linked to this step in the database
2. guanosine + H2O => D-ribofuranose + guanine (EC 3.2.2.1; RXN0-366)
   no enzyme is linked to this step in the database
3. H+ + H2O + guanine => xanthine + ammonium (EC 3.5.4.3; GUANINE-DEAMINASE-RXN)
   enzyme: guanine deaminase, encoded by Mapoly0083s0045
4. xanthine + NAD+ + H2O <=> urate + NADH + H+ (EC 1.17.1.4; RXN0-901)
   enzyme: xanthine:NAD+ oxidoreductase, encoded by Mapoly0014s0136, Mapoly0018s0024
[guanosine nucleotides degradation I]
5. H+ + H2O + guanosine => ammonium + xanthosine (EC 3.5.4.15; GUANOSINE-DEAMINASE-RXN)
   no enzyme is linked to this step in the database
   follows step 1
6. xanthosine + H2O => D-ribofuranose + xanthine (EC 3.2.2.1; RXN0-363)
   no enzyme is linked to this step in the database
[adenosine nucleotides degradation I]
7. H+ + AMP + H2O => IMP + ammonium (EC 3.5.4.17, 3.5.4.6; AMP-DEAMINASE-RXN)
   enzyme: AMP deaminase, encoded by Mapoly0056s0016
8. IMP + H2O + NAD+ <=> XMP + NADH + H+ (EC 1.1.1.205; IMP-DEHYDROG-RXN)
   enzyme: inosine 5'-monophosphate dehydrogenase, encoded by Mapoly0102s0045
9. XMP + H2O => xanthosine + phosphate (EC 3.1.3.5; XMPXAN-RXN)
   no enzyme is linked to this step in the database
10. IMP + H2O => inosine + phosphate (EC 3.1.3.99, 3.1.3.5; RXN-7607)
   enzyme: inosine-5'-phosphate phosphohydrolase, encoded by Mapoly0004s0249
   follows step 7
11. inosine + H2O => D-ribofuranose + hypoxanthine (EC 3.2.2.2; INOSINE-NUCLEOSIDASE-RXN)
   no enzyme is linked to this step in the database
12. hypoxanthine + NAD+ + H2O => xanthine + NADH + H+ (EC 1.17.1.4; RXN-7682)
   no enzyme is linked to this step in the database

Genes (6): Mapoly0083s0045, Mapoly0014s0136, Mapoly0018s0024, Mapoly0056s0016, Mapoly0102s0045, Mapoly0004s0249

Identifier: PWY-5044
Synonyms: purine nucleotide catabolism (aerobic)
Pathway class: Purine Nucleotide Degradation
Sub-pathways: superpathway of guanosine nucleotides degradation (plants); adenosine nucleotides degradation I
Linked pathways: urate -> urate conversion to allantoin I
Evidence in the reference record: curator inference

Summary (from the reference record of this pathway):
In most plants, purine nucleotides are completely degraded to CO2 and ammonia via the ureides (S)-(+)-allantoin and allantoate. This degradation proceeds via the intermediates xanthine and urate. The initial step of AMP degradation is the conversion of AMP to IMP, which is converted to xanthine in two alternative routes, via xanthosine or hypoxanthine. The initial step of GMP degradation is the conversion of GMP to guanosine, which is also degraded to xanthine in two ways, via guanine or xanthosine. Studies in tea leaves and cultured Catharanthus roseus cells showed that guanosine deaminase activity was much higher than that of guanine deaminase. It indicates the degradation pathway of GMP via xanthosine is likely to be the major route. Xanthine is then converted to urate by xanthine dehydrogenase [PMID 14726515]. The product of this pathway, urate, is converted to to (S)-(+)-allantoin as described in urate degradation to allantoin I. The plant pathway is very similar to that found in mammals. However, mammals do not have the enzyme guanosine deaminase (EC 3.5.4.15) [PMID 14725335] (see purine nucleotides degradation II (aerobic)).
